One subsystem of AGORA2 Desulfovibrio legallii KHC7, a genome-scale metabolic model of Desulfovibrio legallii KHC7, version 2.01: 5 reactions and 3 genes.

1. Propanoate:CoA ligase (AMP-forming) irreversible
   ATP + proton + Propionate -> Propinol adenylate + Diphosphate  (cytosol)
   Genes: BLS55_RS06115

2. Propinol Adenylate:Coa Ligase (AMP-Forming) Ec:6.2.1.17 Ec:6.2.1.1
   Propinol adenylate + Coenzyme A <-> AMP + proton + Propanoyl-CoA  (cytosol)
   Genes: BLS55_RS06115

3. ATP:(R)-Glycerate 3-Phosphotransferase Ec:2.7.1.31
   ATP + D-glycerate -> 3-Phospho-D-glycerate + ADP + proton  (cytosol)
   Genes: BLS55_RS06690

4. Isocitrate:NADP+ Oxidoreductase (Decarboxylating) Ec:1.1.1.42
   Isocitrate + Nicotinamide adenine dinucleotide phosphate <-> oxalatosuccinate(3-) + proton + Nicotinamide adenine dinucleotide phosphate - reduced  (cytosol)
   Genes: BLS55_RS05590

5. Oxalosuccinate:NADP+ Oxidoreductase (Decarboxylating) Ec:1.1.1.42
   oxalatosuccinate(3-) + proton -> 2-Oxoglutarate + Carbon dioxide  (cytosol)
   Genes: BLS55_RS05590

Subsystem: Unassigned